One subsystem of EMBL GEMs Paenibacillus beijingensis DSM 24997, a genome-scale metabolic model of Paenibacillus beijingensis DSM 24997: 36 reactions and 27 genes.
The model file names no subsystems; reactions are grouped by the subsystem or pathway that their identifiers have in BiGG, VMH, KEGG or MetaCyc, so a group may be only a fragment of its pathway.

1. Acetaldehyde reversible transport
   Acetaldehyde [extracellular space] <-> Acetaldehyde [cytosol]
   Genes: none (spontaneous)

2. L alanine reversible transport via proton symport
   L-Alanine [extracellular space] + H+ [extracellular space] <-> L-Alanine [cytosol] + H+ [cytosol]
   Genes: WP_045672393.1

3. L arganine reversible transport via proton symport
   L-Arginine [extracellular space] + H+ [extracellular space] -> L-Arginine [cytosol] + H+ [cytosol]
   Genes: WP_045671633.1

4. ARGtiDF
   L-Arginine [extracellular space] <-> L-Arginine [cytosol]
   Genes: WP_045671633.1

5. Aspartate transport via proton symport (2 H)
   L-Aspartate [extracellular space] + 2 H+ [extracellular space] -> L-Aspartate [cytosol] + 2 H+ [cytosol]
   Genes: WP_045671977.1

6. Benzoate transport (diffusion)
   Benzoate [extracellular space] <-> Benzoate [cytosol]
   Genes: none (spontaneous)

7. Lysine/Cadaverine antiporter
   1,5-Diaminopentane [cytosol] + H+ [extracellular space] + L-Lysine [extracellular space] -> H+ [cytosol] + L-Lysine [cytosol] + 1,5-Diaminopentane [extracellular space]

8. LYStiDF
   L-Lysine [extracellular space] <-> L-Lysine [cytosol]
   Genes: WP_045671633.1

9. CO2 transporter via diffusion
   CO2 [extracellular space] <-> CO2 [cytosol]
   Genes: none (spontaneous)

10. Deoxyadenosine transport in via proton symport
   Deoxyadenosine [extracellular space] + H+ [extracellular space] -> Deoxyadenosine [cytosol] + H+ [cytosol]
   Genes: WP_082083558.1

11. Deoxyribose transport via ABC system
   ATP [cytosol] + H2O [cytosol] + Deoxyribose [extracellular space] -> ADP [cytosol] + H+ [cytosol] + Phosphate [cytosol] + Deoxyribose [cytosol]
   Genes: WP_045669593.1 and WP_045670621.1 and WP_045672604.1 and WP_045673020.1

12. Fumarate transport via proton symport (2 H)
   Fumarate [extracellular space] + 2 H+ [extracellular space] -> Fumarate [cytosol] + 2 H+ [cytosol]
   Genes: WP_045671977.1

13. Glyceraldehyde facilitated diffusion
   D-Glyceraldehyde [extracellular space] <-> D-Glyceraldehyde [cytosol]
   Genes: WP_045673722.1

14. Glycolate transport via proton symport, reversible
   Glycolate [extracellular space] + H+ [extracellular space] <-> Glycolate [cytosol] + H+ [cytosol]
   Genes: WP_045670256.1

15. Glycerol transport via channel
   Glycerol [cytosol] <-> Glycerol [extracellular space]
   Genes: WP_045673722.1

16. Guanosine transport in via proton symport
   Guanosine [extracellular space] + H+ [extracellular space] -> Guanosine [cytosol] + H+ [cytosol]
   Genes: WP_082083558.1

17. Guanine reversible transport via proton symport
   Guanine [extracellular space] + H+ [extracellular space] -> Guanine [cytosol] + H+ [cytosol]
   Genes: WP_045669790.1

18. H2O transport via diffusion
   H2O [extracellular space] <-> H2O [cytosol]
   Genes: none (spontaneous)

19. H2St
   Hydrogen sulfide [extracellular space] <-> Hydrogen sulfide [cytosol]
   Genes: none (spontaneous)

20. Hypoxanthine reversible transport via proton symport
   H+ [extracellular space] + Hypoxanthine [extracellular space] -> H+ [cytosol] + Hypoxanthine [cytosol]
   Genes: WP_045669790.1

21. Potassium reversible transport  via proton symport
   H+ [extracellular space] + Potassium [extracellular space] -> H+ [cytosol] + Potassium [cytosol]
   Genes: WP_045669242.1 or WP_045671535.1

22. L lactate reversible transport via proton symport
   H+ [extracellular space] + L-Lactate [extracellular space] <-> H+ [cytosol] + L-Lactate [cytosol]
   Genes: WP_045670256.1

23. Malate transport via proton symport (2 H)
   2 H+ [extracellular space] + L-Malate [extracellular space] -> 2 H+ [cytosol] + L-Malate [cytosol]
   Genes: WP_045671977.1

24. Sodium proton antiporter  HNA is 11
   Sodium [cytosol] + H+ [extracellular space] -> H+ [cytosol] + Sodium [extracellular space]
   Genes: WP_045669391.1 or WP_045669392.1 or WP_045669393.1 or WP_045669394.1 or WP_045669395.1 or WP_045672730.1 or WP_082083609.1

25. Ammonia reversible transport
   Ammonium [extracellular space] <-> Ammonium [cytosol]
   Genes: WP_045671256.1 or WP_082083555.1 (can also be spontaneous)

26. NO transport (diffusion)
   Nitric oxide [extracellular space] <-> Nitric oxide [cytosol]

27. O2 transport  diffusion
   O2 [extracellular space] <-> O2 [cytosol]
   Genes: none (spontaneous)

28. Ornithine transport via diffusion
   Ornithine [extracellular space] <-> Ornithine [cytosol]
   Genes: WP_045671633.1

29. Phosphate reversible transport via symport
   H+ [extracellular space] + Phosphate [extracellular space] <-> H+ [cytosol] + Phosphate [cytosol]
   Genes: WP_045669765.1 or WP_045673721.1

30. Pantothenate reversible transport via proton symport
   H+ [extracellular space] + (R)-Pantothenate [extracellular space] <-> H+ [cytosol] + (R)-Pantothenate [cytosol]
   Genes: WP_045670959.1

31. L proline reversible transport via proton symport
   H+ [extracellular space] + L-Proline [extracellular space] <-> H+ [cytosol] + L-Proline [cytosol]
   Genes: WP_045672781.1

32. Spermidine transport out via proton antiport
   Spermidine [cytosol] + H+ [extracellular space] -> H+ [cytosol] + Spermidine [extracellular space]
   Genes: WP_082083538.1

33. Succinate transport via proton symport (2 H)
   2 H+ [extracellular space] + Succinate [extracellular space] -> 2 H+ [cytosol] + Succinate [cytosol]
   Genes: WP_045671977.1

34. Succinate transport via proton symport
   H+ [extracellular space] + Succinate [extracellular space] <-> H+ [cytosol] + Succinate [cytosol]
   Genes: WP_045671977.1

35. Urea transport via facilitate diffusion
   Urea [extracellular space] <-> Urea [cytosol]
   Genes: WP_045673722.1

36. Xanthosine transport in via proton symport
   H+ [extracellular space] + Xanthosine [extracellular space] <-> H+ [cytosol] + Xanthosine [cytosol]
   Genes: WP_082083558.1

Subsystem: Transport, extracellular